# Photosynthesis > photophosphorylation > cytochrome b6/f complex

Organism: Dioscorea dumetorum
Source: MapMan bin assignment (PLAZA 5.0)

Photosynthesis > photophosphorylation > cytochrome b6/f complex > apocytochrome f component PetA (3):
DDU125G0036, DDU643G0001, DDU581G0027

Photosynthesis > photophosphorylation > cytochrome b6/f complex > Rieske iron-sulfur component PetC (1):
DDU693G0710

Photosynthesis > photophosphorylation > cytochrome b6/f complex > component PetM/VII (2):
- DDU389G0116
- DDU693G0158

Photosynthesis > photophosphorylation > cytochrome b6/f complex > assembly (17):
DDU049G0287, DDU222G0013, DDU256G0068, DDU389G0099, DDU469G0210, DDU477G0039, DDU481G0002, DDU481G0029, DDU500G0381, DDU565G0375, DDU672G0014, DDU674G0009, DDU693G0188, DDU761G0011, DDU788G0005, DDU801G0128, DDU828G0014

Identifier: 1.1.2
Parent bin: Photosynthesis > photophosphorylation
Child terms with annotated genes: Photosynthesis > photophosphorylation > cytochrome b6/f complex > apocytochrome f component PetA (3); Photosynthesis > photophosphorylation > cytochrome b6/f complex > Rieske iron-sulfur component PetC (1); Photosynthesis > photophosphorylation > cytochrome b6/f complex > component PetM/VII (2); Photosynthesis > photophosphorylation > cytochrome b6/f complex > assembly (17)
